Organism: Setaria italica
Source: PlantRegMap
Method: promoter scan with the factor's binding motif, no further support

Genes with the motif in their promoter (212):
Seita.1G004200, Seita.1G007400, Seita.1G009200, Seita.1G012900, Seita.1G014600, Seita.1G016400, Seita.1G032700, Seita.1G033300, Seita.1G061200, Seita.1G069500, Seita.1G071100, Seita.1G085100, Seita.1G085300, Seita.1G123600, Seita.1G127000, Seita.1G134400, Seita.1G144500, Seita.1G162000, Seita.1G165700, Seita.1G239000, Seita.1G257700, Seita.1G291600, Seita.1G307400, Seita.1G307500, Seita.1G363600,
Seita.1G364500, Seita.2G013700, Seita.2G015600, Seita.2G023000, Seita.2G030300, Seita.2G041500, Seita.2G068200, Seita.2G110000, Seita.2G111500, Seita.2G134200, Seita.2G134300, Seita.2G175600, Seita.2G181300, Seita.2G188900, Seita.2G200200, Seita.2G209700, Seita.2G211200, Seita.2G241600, Seita.2G262300, Seita.2G302900, Seita.2G309500, Seita.2G312600, Seita.2G332600, Seita.2G339600, Seita.2G349300,
Seita.2G359900, Seita.2G363300, Seita.2G372900, Seita.2G403100, Seita.3G033800, Seita.3G044000, Seita.3G047500, Seita.3G066100, Seita.3G085300, Seita.3G108600, Seita.3G126200, Seita.3G191800, Seita.3G195400, Seita.3G195800, Seita.3G219500, Seita.3G232800, Seita.3G233100, Seita.3G272500, Seita.3G291800, Seita.3G295500, Seita.3G297300, Seita.3G299900, Seita.3G313600, Seita.3G315700, Seita.3G325000,
Seita.3G339600, Seita.3G339700, Seita.3G370200, Seita.3G387300, Seita.3G392000, Seita.3G394400, Seita.3G401200, Seita.4G003600, Seita.4G004500, Seita.4G018200, Seita.4G020200, Seita.4G045400, Seita.4G055800, Seita.4G059000, Seita.4G061800, Seita.4G078600, Seita.4G082200, Seita.4G101700, Seita.4G111900, Seita.4G125900, Seita.4G127000, Seita.4G152300, Seita.4G173500, Seita.4G185100, Seita.4G236900,
Seita.4G279000, Seita.4G292400, Seita.5G031600, Seita.5G045500, Seita.5G061600, Seita.5G091900, Seita.5G092300, Seita.5G092400, Seita.5G129900, Seita.5G161500, Seita.5G161900, Seita.5G180800, Seita.5G181400, Seita.5G204300, Seita.5G232900, Seita.5G234100, Seita.5G236800, Seita.5G257200, Seita.5G277600, Seita.5G312300, Seita.5G327200, Seita.5G339100, Seita.5G396100, Seita.5G400400, Seita.5G409900,
Seita.5G420500, Seita.5G436400, Seita.5G456800, Seita.5G463900, Seita.6G007400, Seita.6G022700, Seita.6G026000, Seita.6G042400, Seita.6G046100, Seita.6G060100, Seita.6G099900, Seita.6G114400, Seita.6G147000, Seita.6G205000, Seita.6G213500, Seita.6G214900, Seita.6G223700, Seita.6G234600, Seita.7G027700, Seita.7G032700, Seita.7G035700, Seita.7G052200, Seita.7G079600, Seita.7G098600, Seita.7G172700,
Seita.7G184800, Seita.7G189500, Seita.7G196600, Seita.7G221800, Seita.7G268600, Seita.7G271400, Seita.7G279100, Seita.7G288500, Seita.7G288700, Seita.8G027700, Seita.8G043900, Seita.8G048000, Seita.8G054900, Seita.8G071100, Seita.8G073300, Seita.8G102600, Seita.8G149500, Seita.8G200100, Seita.8G207100, Seita.8G218400, Seita.8G227300, Seita.8G229800, Seita.8G244100, Seita.8G247400, Seita.9G020200,
Seita.9G033600, Seita.9G038600, Seita.9G058400, Seita.9G058500, Seita.9G070400, Seita.9G071600, Seita.9G092800, Seita.9G133900, Seita.9G143900, Seita.9G146300, Seita.9G173900, Seita.9G195800, Seita.9G202200, Seita.9G216000, Seita.9G243600, Seita.9G266300, Seita.9G269700, Seita.9G292900, Seita.9G293000, Seita.9G295500, Seita.9G302500, Seita.9G311300, Seita.9G331400, Seita.9G356000, Seita.9G386300,
Seita.9G404500, Seita.9G428600, Seita.9G497300, Seita.9G500900, Seita.9G518200, Seita.9G522500, Seita.9G561200, Seita.9G574800, Seita.J012400, Seita.J022600, Seita.J022900, Seita.J023100

Regulon: Seita.5G353800 targets
